Pathway: Vitamin B6 metabolism - Lysinibacillus irui
KEGG pathway liu00750
Organism: Lysinibacillus irui (Prokaryotes > Bacteria > Bacilli > Lysinibacillus)
Derived from the reference map by orthology, which does not show that the pathway is active here.
Only part of this genome's gene assignments is listed here.
Class: Metabolism > Metabolism of cofactors and vitamins

Reactions
  2-Oxo-3-hydroxy-4-phosphobutanoate <=> O-Phospho-4-hydroxy-L-threonine. O-Phospho-4-hydroxy-L-threonine + 2-Oxoglutarate <=> 2-Oxo-3-hydroxy-4-phosphobutanoate + L-Glutamate (R05085, EC 2.6.1.52). Catalysed by phosphoserine aminotransferase: serC (OU989_14755).
  D-Ribose 5-phosphate + D-Glyceraldehyde 3-phosphate + L-Glutamine => Pyridoxal phosphate. D-Ribose 5-phosphate + D-Glyceraldehyde 3-phosphate + L-Glutamine <=> Pyridoxal phosphate + L-Glutamate + 3 H2O + Orthophosphate (R10089, EC 4.3.3.6). Catalysed by pyridoxal 5'-phosphate synthase pdxS subunit: pdxS (OU989_00105); pyridoxal 5'-phosphate synthase pdxT subunit: pdxT (OU989_00110).
  O-Phospho-4-hydroxy-L-threonine => 4-Hydroxy-L-threonine. O-Phospho-4-hydroxy-L-threonine + H2O <=> 4-Hydroxy-L-threonine + Orthophosphate (R05086, EC 4.2.3.1). Catalysed by threonine synthase: thrC (OU989_20290).
  Pyridoxal => Pyridoxal phosphate. ATP + Pyridoxal <=> ADP + Pyridoxal phosphate (R00174, EC 2.7.1.35). Catalysed by pyridoxine kinase: thiD (OU989_02245), OU989_18000.
  Pyridoxine => Pyridoxine phosphate. ATP + Pyridoxine <=> ADP + Pyridoxine phosphate (R01909, EC 2.7.1.35). Catalysed by pyridoxine kinase: thiD, OU989_18000.
  Pyridoxamine => Pyridoxamine phosphate. ATP + Pyridoxamine <=> ADP + Pyridoxamine phosphate (R02493, EC 2.7.1.35). Catalysed by pyridoxine kinase: thiD, OU989_18000.

Modules complete in this genome
  Pyridoxal phosphate biosynthesis, R5P + glyceraldehyde-3P + glutamine => pyridoxal-P (M00916)
